Gut microbiome atlas model msp_0365: Glycerolipid metabolism
Organism: unclassified Lachnospiraceae (metagenomic species pangenome msp_0365)
13 reactions.
The model file names no subsystems; reactions are grouped by the subsystem or pathway that their identifiers have in BiGG, VMH, KEGG or MetaCyc, so a group may be only a fragment of its pathway.

1. Glycerol:NAD+ oxidoreductase, EC 1.1.1.6
   NADH + H+ + Glycerone => NAD + Glycerol  (cytosol)

2. ATP:glycerol 3-phosphotransferase, EC 2.7.1.30
   ATP + Glycerol => ADP + Glycerol-3-phosphate  (cytosol)

3. acyl-CoA:sn-glycerol-3-phosphate 1-O-acyltransferase, EC 2.3.1.15
   Glycerol-3-phosphate + Acyl-CoA => CoA + 1-Acyl-sn-glycerol 3-phosphate  (cytosol)

4. 1-acylglycerol-3-phosphate O-acyltransferase, EC 2.3.1.51
   1-Acyl-sn-glycerol 3-phosphate + Acyl-CoA => CoA + 1,2-diacyl-sn-glycerol 3-phosphate  (cytosol)

5. Glycerol:NAD+ oxidoreductase, EC 1.1.1.1, 1.1.1.2, 1.1.1.21, 1.1.1.72
   NADH + H+ + D-Glyceraldehyde => NAD + Glycerol  (cytosol)

6. Glycerol:NADP+ oxidoreductase, EC 1.1.1.1, 1.1.1.2, 1.1.1.21, 1.1.1.72
   NADPH + H+ + D-Glyceraldehyde => NADP + Glycerol  (cytosol)

7. Glycerol-ester acylhydrolase, EC 3.1.1.23, 3.1.1.79
   H2O + Glyceride => Carboxylic acid + H+ + Glycerol  (cytosol)

8. Digalactosyl-diacylglycerol galactohydrolase, EC 3.2.1.22
   H2O + DGDG => Galactose + MGDG  (cytosol)

9. ATP:1,2-diacylglycerol 3-phosphotransferase, EC 2.7.1.107
   ATP + 1,2-Diacyl-sn-glycerol => ADP + 1,2-diacyl-sn-glycerol 3-phosphate  (cytosol)

10. UDPglucose:1,2-diacylglycerol 3-D-glucosyltransferase, EC 2.4.1.157
   UDP-glucose + 1,2-Diacyl-sn-glycerol <=> UDP + Glcbeta1->3acyl2Gro  (cytosol)

11. Diglucosyl diacylglycerol synthase, EC 2.4.1.-
   UDP-glucose + Glcbeta1->3acyl2Gro <=> UDP + Diglucosyl-diacylglycerol  (cytosol)

12. Phosphatidylglycerol:membrane-derived-oligosaccharide-D-glucose, EC 2.7.8.20
   Phosphatidylglycerol + Diglucosyl-diacylglycerol <=> 1,2-Diacyl-sn-glycerol + Glycerophosphoglycoglycerolipid  (cytosol)

13. UDP-sulfoquinovose:diacylglycerol alpha-D-sulfoquinovosyltransferase, EC 2.4.1.-
   UDP-6-sulfoquinovose + 1,2-Diacyl-sn-glycerol <=> UDP + SQDG  (cytosol)